# Solute transport > carrier-mediated transport > MFS superfamily > phosphate transporter (PHT4)

Organism: Utricularia gibba
Source: MapMan bin assignment (PLAZA 5.0)

Genes assigned to this bin (6):
- unitig_0.g443
- unitig_32.g10880
- unitig_8.g4986
- unitig_899.g15011
- unitig_0.g442
- unitig_899.g15012

Identifier: 24.2.2.7
Parent bin: Solute transport > carrier-mediated transport > MFS superfamily
